Pathway: Biotin metabolism - Tyto alba (Barn owl)
KEGG pathway tala00780
Organism: Tyto alba (Barn owl) (Eukaryotes > Animals > Birds > Strigiformes)
Genes are placed on KEGG's reference pathway by orthology. The organism may not use every step.
Class: Metabolism > Metabolism of cofactors and vitamins

Biotin (vitamin H or vitamin B7) is the essential cofactor of biotin-dependent carboxylases, such as pyruvate carboxylase and acetyl-CoA carboxylase. Mammals cannot synthesize biotin, while in bacteria, fungi, and plants it is synthesized from pimelate thioester through different pathways. In E. coli and many organisms, pimelate thioester is derived from malonyl-ACP. The pathway starts with the methylation to malonyl-ACP methyl ester, followed by the fatty acid chain elongation cycle to form pimeloyl-ACP methyl ester, which is then demethylated to form pimeloyl-ACP. Pimeloyl-ACP is converted to biotin through the final four steps in the biotin bicyclic ring assembly, which are conserved among biotin-producing organisms. In B. subtilis, biotin is derived from pimeloyl-ACP formed by oxidative cleavage of long-chain acyl-ACPs. Some bacteria synthesize biotin from pimeloyl-CoA derived from pimelate. Biotin is covalently attached to biotin-dependent carboxylase by biotin protein ligase, also known as holocarboxylase synthase in mammals, to form an active holocarboxylase. After degradation of the biotinylated carboxylase into biocytin, it is further degraded by biotinidase to release free biotin, which is recycled in holocarboxylase synthesis. Biotin is catabolized by beta-oxidation of the valeric acid side chain or oxidation of sulfur in the heterocyclic ring.

Reactions
- Malonyl-[acp] methyl ester => 3-Ketoglutaryl-[acp] methyl ester. Malonyl-[acp] methyl ester + Malonyl-[acyl-carrier protein] <=> 3-Ketoglutaryl-[acp] methyl ester + CO2 + Acyl-carrier protein (R10115, EC 2.3.1.179). Catalysed by 3-oxoacyl-[acyl-carrier-protein] synthase II: OXSM (104357687).
- Glutaryl-[acp] methyl ester => 3-Ketopimeloyl-[acp] methyl ester. Glutaryl-[acp] methyl ester + Malonyl-[acyl-carrier protein] <=> 3-Ketopimeloyl-[acp] methyl ester + CO2 + Acyl-carrier protein (R10119, EC 2.3.1.179). Catalysed by 3-oxoacyl-[acyl-carrier-protein] synthase II: OXSM.
- Biotin => Biotinyl-5'-AMP. ATP + Biotin <=> Diphosphate + Biotinyl-5'-AMP (R01074, EC 6.3.4.10, 6.3.4.11, 6.3.4.15, 6.3.4.9). Catalysed by biotin---protein ligase: HLCS (104367106).
- Biotinyl-5'-AMP => Holo-[carboxylase]. Biotinyl-5'-AMP + Apo-[carboxylase] <=> AMP + Holo-[carboxylase] (R05145, EC 6.3.4.10, 6.3.4.11, 6.3.4.15, 6.3.4.9). Catalysed by biotin---protein ligase: HLCS.
- Biocytin => L-Lysine + Biotin. Biocytin + H2O <=> Biotin + L-Lysine (R01077, EC 3.5.1.12). Catalysed by biotinidase: BTD (104359643).
